Organism: Cognaticolwellia beringensis. Proteins placed by automatic annotation (unreviewed entries).

Sub-pathway: CTP from cytidine
Step 1 of 3: uridine/cytidine kinase (EC 2.7.1.48). Genes: B5D82_18235 (A0A222GCM4)
  cytidine + ATP = CMP + ADP + H(+) [RHEA:24674]
  uridine + ATP = UMP + ADP + H(+) [RHEA:16825]

Pathway: CTP biosynthesis via salvage pathway (pyrimidine metabolism) in Cognaticolwellia beringensis.
